MapMan bin: Cell wall organisation > hemicellulose > xyloglucan > biosynthesis > galactosyltransferase (XLT2)
Species: Cucumis sativus L.
Database: MapMan bin assignment (PLAZA 5.0)
Identifier: 21.2.1.1.6
Parent bin: Cell wall organisation > hemicellulose > xyloglucan > biosynthesis

Genes assigned to this bin (2):
- CsaV3_3G016440
- CsaV3_5G005500
